# Tryptophan metabolism - Amyelois transitella (navel orangeworm)
KEGG pathway atra00380
Organism: Amyelois transitella (navel orangeworm) (Eukaryotes > Animals > Insects > Lepidoptera)
The steps and any description are KEGG's general ones. This genome's genes are matched to them by orthology.
Only part of this genome's gene assignments is listed here.
Class: Metabolism > Amino acid metabolism

Reactions:
L-Formylkynurenine => L-Kynurenine. L-Formylkynurenine + H2O <=> Formate + L-Kynurenine (R01959, EC 3.5.1.9). Catalysed by arylformamidase: 106129454.
L-Kynurenine => 3-Hydroxy-L-kynurenine. L-Kynurenine + Oxygen + NADPH + H+ <=> 3-Hydroxy-L-kynurenine + NADP+ + H2O (R01960, EC 1.14.13.9). Catalysed by kynurenine 3-monooxygenase: cn (106134484).
3-Hydroxy-L-kynurenine => 3-Hydroxyanthranilate. 3-Hydroxy-L-kynurenine + H2O <=> 3-Hydroxyanthranilate + L-Alanine (R02668, EC 3.7.1.3). Catalysed by kynureninase: Kynu (106129073).
L-Tryptophan => 5-Hydroxy-L-tryptophan. Tetrahydrobiopterin + L-Tryptophan + Oxygen <=> 5-Hydroxy-L-tryptophan + Dihydrobiopterin + H2O (R01814, EC 1.14.16.4). Catalysed by tryptophan 5-monooxygenase: Trhn (106133789).
Indole-3-acetaldehyde => Indole-3-acetate. Indole-3-acetaldehyde + NAD+ + H2O <=> Indole-3-acetate + NADH + H+ (R02678, EC 1.2.1.3). Catalysed by aldehyde dehydrogenase family 7 member A1: Aldh7A1 (106138956).
L-Formylkynurenine => Formylanthranilate. L-Formylkynurenine + H2O <=> Formylanthranilate + L-Alanine (R03936, EC 3.7.1.3). Catalysed by kynureninase: Kynu.
Formylanthranilate => Anthranilate. Formylanthranilate + H2O <=> Formate + Anthranilate (R00988, EC 3.5.1.9). Catalysed by arylformamidase: 106129454.
L-Kynurenine => Anthranilate. L-Kynurenine + H2O <=> Anthranilate + L-Alanine (R00987, EC 3.7.1.3). Catalysed by kynureninase: Kynu.
3-Hydroxykynurenamine => 4,8-Dihydroxyquinoline. 3-Hydroxykynurenamine + Oxygen <=> 4,8-Dihydroxyquinoline + Ammonia + Hydrogen peroxide (R04907, EC 1.4.3.4). Catalysed by monoamine oxidase: shps (106132979).
2-Oxoadipate => Glutaryl-CoA. 2-Oxoadipate + CoA + NAD+ <=> Glutaryl-CoA + CO2 + NADH + H+ (R01933, EC 1.2.1.-). Catalysed by dihydrolipoyl dehydrogenase: DLDH (106133271); 2-oxoadipate dehydrogenase E1 component: 106133116.
Glutaryl-CoA => Crotonoyl-CoA. Glutaryl-CoA + Electron-transferring flavoprotein <=> Crotonoyl-CoA + Reduced electron-transferring flavoprotein + CO2 (R02488, EC 1.3.8.6). Catalysed by glutaryl-CoA dehydrogenase: 106132138.
Crotonoyl-CoA => (S)-3-Hydroxybutanoyl-CoA. (S)-3-Hydroxybutanoyl-CoA <=> Crotonoyl-CoA + H2O (R03026, EC 4.2.1.17). Catalysed by enoyl-CoA hydratase: Echs1 (106142489); enoyl-CoA hydratase / long-chain 3-hydroxyacyl-CoA dehydrogenase: Mtpalpha (106133640).
Acetoacetyl-CoA => Acetyl-CoA. 2 Acetyl-CoA <=> CoA + Acetoacetyl-CoA (R00238, EC 2.3.1.9). Catalysed by acetyl-CoA C-acetyltransferase: Acat1 (106136112).
5-Hydroxy-N-formylkynurenine => 5-Hydroxykynurenine. 5-Hydroxy-N-formylkynurenine + H2O <=> 5-Hydroxykynurenine + Formate (R04911, EC 3.5.1.9). Catalysed by arylformamidase: 106129454.
5-Hydroxykynurenamine => 4,6-Dihydroxyquinoline. 5-Hydroxykynurenamine + H2O + Oxygen <=> 4,6-Dihydroxyquinoline + Ammonia + Hydrogen peroxide + H2O (R04908, EC 1.4.3.4). Catalysed by monoamine oxidase: shps.
Serotonin => 5-Hydroxyindoleacetaldehyde. Serotonin + H2O + Oxygen <=> 5-Hydroxyindoleacetaldehyde + Ammonia + Hydrogen peroxide (R02908, EC 1.4.3.4). Catalysed by monoamine oxidase: shps.
5-Hydroxyindoleacetaldehyde => 5-Hydroxyindoleacetate. 5-Hydroxyindoleacetaldehyde + NAD+ + H2O <=> 5-Hydroxyindoleacetate + H+ + NADH (R04903, EC 1.2.1.3). Catalysed by aldehyde dehydrogenase family 7 member A1: Aldh7A1.
Tryptamine => Indole-3-acetaldehyde. Tryptamine + H2O + Oxygen <=> Indole-3-acetaldehyde + Ammonia + Hydrogen peroxide (R02173, EC 1.4.3.4). Catalysed by monoamine oxidase: shps.
